# Glycine, serine and threonine metabolism - Phragmites australis (common reed)
KEGG pathway paua00260
Organism: Phragmites australis (common reed) (Eukaryotes > Plants > Monocots > Grass family)
Genes are placed on KEGG's reference pathway by orthology. The organism may not use every step.
Class: Metabolism > Amino acid metabolism

## Threonine biosynthesis, aspartate => homoserine => threonine (module M00018, complete in this genome)
1. L-Aspartate => 4-Phospho-L-aspartate. ATP + L-Aspartate <=> ADP + 4-Phospho-L-aspartate (R00480, EC 2.7.2.4). Catalysed by aspartate kinase: 133909521, 133913784, 133915006; bifunctional aspartokinase / homoserine dehydrogenase 1: 133895353, 133897199, 133901620.
2. 4-Phospho-L-aspartate => L-Aspartate 4-semialdehyde. L-Aspartate 4-semialdehyde + Orthophosphate + NADP+ <=> 4-Phospho-L-aspartate + NADPH + H+ (R02291, EC 1.2.1.11). Catalysed by aspartate-semialdehyde dehydrogenase: 133911253, 133915391.
3. L-Aspartate 4-semialdehyde <=> L-Homoserine. L-Homoserine + NAD+ <=> L-Aspartate 4-semialdehyde + NADH + H+ (R01773, EC 1.1.1.3). Catalysed by bifunctional aspartokinase / homoserine dehydrogenase 1: 133895353, 133897199, 133901620. Alternatively: L-Homoserine + NADP+ <=> L-Aspartate 4-semialdehyde + NADPH + H+ (R01775, EC 1.1.1.3). Catalysed by bifunctional aspartokinase / homoserine dehydrogenase 1: 133895353, 133897199, 133901620.
4. L-Homoserine => O-Phospho-L-homoserine. ATP + L-Homoserine <=> ADP + O-Phospho-L-homoserine (R01771, EC 2.7.1.39). Catalysed by homoserine kinase: 133920174, 133920835.
5. O-Phospho-L-homoserine => L-Threonine. O-Phospho-L-homoserine + H2O <=> L-Threonine + Orthophosphate (R01466, EC 4.2.3.1). Catalysed by threonine synthase: 133884784, 133908534, 133918512, 133929347.

## Serine biosynthesis, glycerate-3P => serine (module M00020, complete in this genome)
1. 3-Phospho-D-glycerate <=> 3-Phosphonooxypyruvate. 3-Phospho-D-glycerate + NAD+ <=> 3-Phosphonooxypyruvate + NADH + H+ (R01513, EC 1.1.1.95). Catalysed by D-3-phosphoglycerate dehydrogenase / 2-oxoglutarate reductase: 133888846, 133895438, 133898695, 133925122, 133927152.
2. 3-Phosphonooxypyruvate <=> O-Phospho-L-serine. O-Phospho-L-serine + 2-Oxoglutarate <=> 3-Phosphonooxypyruvate + L-Glutamate (R04173, EC 2.6.1.52). Catalysed by phosphoserine aminotransferase: 133911628, 133916890.
3. O-Phospho-L-serine => L-Serine. O-Phospho-L-serine + H2O <=> L-Serine + Orthophosphate (R00582, EC 3.1.3.3). Catalysed by phosphoserine phosphatase: 133886577, 133900706.

## Betaine biosynthesis, choline => betaine (module M00555, complete in this genome)
1. Choline => Betaine aldehyde. Choline + Oxygen + 2 Reduced ferredoxin + 2 H+ <=> Betaine aldehyde + 2 H2O + 2 Oxidized ferredoxin (R07409, EC 1.14.15.7). Catalysed by choline monooxygenase: 133931392.
2. Betaine aldehyde => Betaine. Betaine aldehyde + NAD+ + H2O <=> Betaine + NADH + 2 H+ (R02565, EC 1.2.1.8). Catalysed by betaine-aldehyde dehydrogenase: 133895253, 133898751, 133924371; aldehyde dehydrogenase family 7 member A1: 133901636. Alternatively: Betaine aldehyde + NADP+ + H2O <=> Betaine + NADPH + 2 H+ (R02566, EC 1.2.1.8). Catalysed by betaine-aldehyde dehydrogenase: 133895253, 133898751, 133924371; aldehyde dehydrogenase family 7 member A1: 133901636.

## Glycine cleavage system (module M00621, complete in this genome)
1. Glycine + Lipoylprotein <=> [Protein]-S8-aminomethyldihydrolipoyllysine + CO2 (R03425, EC 1.4.4.2). Catalysed by glycine cleavage system P protein (glycine dehydrogenase): 133908589, 133919139.
2. [Protein]-S8-aminomethyldihydrolipoyllysine + Tetrahydrofolate <=> Dihydrolipoylprotein + 5,10-Methylenetetrahydrofolate + Ammonia (R04125, EC 2.1.2.10). Catalysed by glycine cleavage system T protein (aminomethyltransferase): 133888591, 133925024.
3. Dihydrolipoylprotein => Lipoylprotein. Dihydrolipoylprotein + NAD+ <=> Lipoylprotein + NADH + H+ (R03815, EC 1.8.1.4). Catalysed by dihydrolipoyl dehydrogenase: 133885771, 133900788, 133900902, 133911446, 133911664, 133928489, 133928500.
4. From the substrate of step 2: Glycine + Tetrahydrofolate => Ammonia + 5,10-Methylenetetrahydrofolate. Glycine + Tetrahydrofolate + NAD+ <=> 5,10-Methylenetetrahydrofolate + Ammonia + CO2 + NADH + H+ (R01221, EC 1.4.1.27). Catalysed by glycine cleavage system P protein (glycine dehydrogenase): 133908589, 133919139; dihydrolipoyl dehydrogenase: 133885771, 133900788, 133900902, 133911446, 133911664, 133928489, 133928500; glycine cleavage system T protein (aminomethyltransferase): 133888591, 133925024; glycine cleavage system H protein: 133918442.

## Betaine degradation, bacteria, betaine => pyruvate (module M00975, partly present)
1. Betaine => N,N-Dimethylglycine. Reaction R13016. No gene is listed for this step.
2. N,N-Dimethylglycine => Sarcosine. Reaction R01564 or R01565 or R13028. No gene is listed for this step.
3. Sarcosine => Glycine. Sarcosine + H2O + Oxygen <=> Glycine + Formaldehyde + Hydrogen peroxide (R00610, EC 1.5.3.1). Catalysed by sarcosine oxidase / L-pipecolate oxidase: 133897899, 133901183.
4. Glycine <=> L-Serine. 5,10-Methylenetetrahydrofolate + Glycine + H2O <=> Tetrahydrofolate + L-Serine (R00945, EC 2.1.2.1). Catalysed by glycine hydroxymethyltransferase: 133900084, 133906296, 133909279, 133913266, 133915489, 133925504.
5. L-Serine => Pyruvate. L-Serine <=> Pyruvate + Ammonia (R00220, EC 4.3.1.19). Catalysed by threonine dehydratase: 133913156, 133915595.

## Further reactions
  L-Threonine <=> Glycine. L-Threonine <=> Glycine + Acetaldehyde (R00751, EC 4.1.2.48). Catalysed by threonine aldolase: 133888602, 133924584.
  Aminoacetone => Methylglyoxal. Aminoacetone + H2O + Oxygen <=> Methylglyoxal + Ammonia + Hydrogen peroxide (R02529, EC 1.4.3.21). Catalysed by primary-amine oxidase: 133888024, 133888174, 133888258, 133889971, 133924415.
  Glycine <=> Glyoxylate. Glycine + 2-Oxoglutarate <=> Glyoxylate + L-Glutamate (R00372, EC 2.6.1.4, 2.6.1.44). Catalysed by alanine-glyoxylate transaminase / (R)-3-amino-2-methylpropionate-pyruvate transaminase: 133884492, 133911028, 133911700, 133916141, 133929075; alanine-glyoxylate transaminase / serine-glyoxylate transaminase / serine-pyruvate transaminase: 133899737; glutamate--glyoxylate aminotransferase: 133890036, 133892060.
  Glycine <=> L-Allothreonine. L-Allothreonine <=> Glycine + Acetaldehyde (R06171, EC 4.1.2.48). Catalysed by threonine aldolase: 133888602, 133924584.
  L-Threonine => 2-Oxobutanoate. L-Threonine <=> 2-Oxobutanoate + Ammonia (R00996, EC 4.3.1.19). Catalysed by threonine dehydratase: 133913156, 133915595.
  L-Serine <=> Hydroxypyruvate. L-Serine + Pyruvate <=> Hydroxypyruvate + L-Alanine (R00585, EC 2.6.1.51). Catalysed by alanine-glyoxylate transaminase / serine-glyoxylate transaminase / serine-pyruvate transaminase: 133899737.
  L-Serine <=> Glycine. L-Serine + Glyoxylate <=> Hydroxypyruvate + Glycine (R00588, EC 2.6.1.45). Catalysed by alanine-glyoxylate transaminase / serine-glyoxylate transaminase / serine-pyruvate transaminase: 133899737.
  L-Serine <=> D-Serine (R00589, EC 5.1.1.18). Catalysed by serine racemase: 133889366.
  L-Serine => L-Tryptophan. L-Serine + Indoleglycerol phosphate <=> L-Tryptophan + D-Glyceraldehyde 3-phosphate + H2O (R02722, EC 4.2.1.20). Catalysed by tryptophan synthase alpha chain: 133891329, 133892674, 133913526; tryptophan synthase beta chain: 133896322, 133898418; tryptophan synthase beta chain: 133883401.
  D-Glycerate <=> Hydroxypyruvate. D-Glycerate + NAD+ <=> Hydroxypyruvate + NADH + H+ (R01388, EC 1.1.1.29, 1.1.1.81). Catalysed by glycerate dehydrogenase: 133918164, 133922890; glyoxylate/hydroxypyruvate reductase: 133888544, 133910649, 133923818, 133923820.
  D-Glycerate <=> Hydroxypyruvate. D-Glycerate + NADP+ <=> Hydroxypyruvate + NADPH + H+ (R01392, EC 1.1.1.79, 1.1.1.81). Catalysed by glyoxylate/hydroxypyruvate reductase: 133888544, 133910649, 133923818, 133923820.
  D-Glycerate => 3-Phospho-D-glycerate. ATP + D-Glycerate <=> ADP + 3-Phospho-D-glycerate (R01514, EC 2.7.1.31). Catalysed by D-glycerate 3-kinase: 133908492, 133918165.
  2-Phospho-D-glycerate <=> 3-Phospho-D-glycerate (R01518, EC 5.4.2.11, 5.4.2.12). Catalysed by 2,3-bisphosphoglycerate-dependent phosphoglycerate mutase: 133921215, 133930658; 2,3-bisphosphoglycerate-independent phosphoglycerate mutase: 133909006, 133912436, 133923138; 2,3-bisphosphoglycerate-dependent phosphoglycerate mutase: 133895279, 133898619.

## Modules complete in this genome
  Serine biosynthesis, glycerate-3P => serine (M00020)
  Threonine biosynthesis, aspartate => homoserine => threonine (M00018)
  Betaine biosynthesis, choline => betaine (M00555)
  Glycine cleavage system (M00621)
